Tetrahydrofolate biosynthesis in Serpula lacrymans var. lacrymans S7.3

Class: Cofactor biosynthesis. Proteins placed by automatic annotation (unreviewed entries).

Sub-pathway: 4-aminobenzoate from chorismate
Step 1 of 2: aminodeoxychorismate synthase (EC 2.6.1.85). Genes: SERLA73DRAFT_116240 (F8QEW0)
  chorismate + L-glutamine = 4-amino-4-deoxychorismate + L-glutamate [RHEA:11672]

Sub-pathway: 7,8-dihydrofolate from 2-amino-4-hydroxy-6-hydroxymethyl-7,8-dihydropteridine diphosphate and 4-aminobenzoate
Step 1 of 2: dihydropteroate synthase (EC 2.5.1.15); 2-amino-4-hydroxy-6-hydroxymethyldihydropteridine diphosphokinase (EC 2.7.6.3). Genes: SERLA73DRAFT_105980 (F8PSH2)
  (7,8-dihydropterin-6-yl)methyl diphosphate + 4-aminobenzoate = 7,8-dihydropteroate + diphosphate [RHEA:19949]
  6-hydroxymethyl-7,8-dihydropterin + ATP = (7,8-dihydropterin-6-yl)methyl diphosphate + AMP + H(+) [RHEA:11412]

Not placed at a step:
Other members. Genes: SERLA73DRAFT_188721 (F8QC10)
